MapMan bin: Secondary metabolism > phenolics > flavonoid biosynthesis > aurones
Species: Selaginella moellendorffii
Database: MapMan bin assignment (PLAZA 5.0)
Identifier: 9.2.2.8
Parent bin: Secondary metabolism > phenolics > flavonoid biosynthesis
Child terms with annotated genes: Secondary metabolism > phenolics > flavonoid biosynthesis > aurones > aureusidin synthase (12)

Secondary metabolism > phenolics > flavonoid biosynthesis > aurones > aureusidin synthase (12):
SMO172G0098, SMO114G0148, SMO117G0049, SMO198G0044, SMO347G0346, SMO143G0226, SMO235G0040, SMO246G0010, SMO246G0019, SMO172G0121, SMO364G0782, SMO246G0008
